Organism: Nonomuraea pusilla. Proteins placed by automatic annotation (unreviewed entries).

Sub-pathway: IMP from hypoxanthine
Step 1 of 1: hypoxanthine phosphoribosyltransferase (EC 2.4.2.8). Genes: SAMN05660976_06559 (A0A1H8CWD8)
  IMP + diphosphate = hypoxanthine + 5-phospho-alpha-D-ribose 1-diphosphate [RHEA:17973]
  GMP + diphosphate = guanine + 5-phospho-alpha-D-ribose 1-diphosphate [RHEA:25424]

Pathway: IMP biosynthesis via salvage pathway (purine metabolism) in Nonomuraea pusilla.
